# Solute transport > carrier-mediated transport > APC superfamily > metal cation transporter (NRAMP)

Organism: Cenchrus purpureus
Source: MapMan bin assignment (PLAZA 5.0)

Genes assigned to this bin (18):
- GWHGAORA009053
- GWHGAORA034976
- GWHGAORA064135
- GWHGAORA009052
- GWHGAORA051786
- GWHGAORA029118
- GWHGAORA058183
- GWHGAORA055003
- GWHGAORA058195
- GWHGAORA023419
- GWHGAORA026672
- GWHGAORA015202
- GWHGAORA018824
- GWHGAORA057349
- GWHGAORA047235
- GWHGAORA047228
- GWHGAORA015171
- GWHGAORA014345

Identifier: 24.2.3.10
Parent bin: Solute transport > carrier-mediated transport > APC superfamily
